Path2Models BMID000000142009: Methane metabolism
Organism: Aeropyrum pernix (strain ATCC 700893 / DSM 11879 / JCM 9820 / NBRC 100138 / K1)
24 reactions and 50 genes.
The model assigns no subsystems; reactions are grouped by the KEGG pathway of their KEGG reaction, so a group may be only a fragment of its pathway. Arrows are two-way because the pipeline did not curate directions.

reaction | equation | compartment | EC | gene rule | PMID
MNXR2184_i: D-fructose-1,6-bisphosphate D-glyceraldehyde-3-phosphate-lyase (glycerone-phosphate-forming) | D-fructofuranose 1,6-bisphosphate(4-) <-> D-glyceraldehyde 3-phosphate + glycerone phosphate | intracellular | 4.1.2.13 | APE_0011_1 or APE_1109_1 or MetaCyc_GJD6_8_MONOMER | -
MNXR39683_i: D-Fructose-1,6-bisphosphate 1-phosphohydrolase | H2O + D-fructofuranose 1,6-bisphosphate(4-) <-> beta-D-fructofuranose 6-phosphate(2-) + phosphate | intracellular | 3.1.3.11 | APE_1109_1 or MetaCyc_GJD6_779_MONOMER or MetaCyc_GJD6_1212_MONOMER | -
MNXR36673_i: D-arabino-hex-3-ulose-6-phosphate isomerase | beta-D-fructofuranose 6-phosphate(2-) <-> D-arabino-hex-3-ulose 6-phosphate(2-) | intracellular | 5.3.1.27 | APE_1940_1 or MetaCyc_GJD6_1309_MONOMER | -
MNXR5933_i: D-arabino-hex-3-ulose-6-phosphate formaldehyde-lyase (D-ribulose-5-phosphate-forming) | D-ribulose 5-phosphate(2-) + formaldehyde <-> D-arabino-hex-3-ulose 6-phosphate(2-) | intracellular | 4.1.2.-, 4.1.2.43 | APE_0952_1 or MetaCyc_GJD6_692_MONOMER | -
MNXR39694_i: ATP:D-fructose-6-phosphate 1-phosphotransferase | H(+) + D-fructofuranose 1,6-bisphosphate(4-) + ADP <-> ATP + beta-D-fructofuranose 6-phosphate(2-) | intracellular | 2.7.1.11 | APE_1109_1 or MetaCyc_GJD6_9_MONOMER or MetaCyc_GJD6_1421_MONOMER | -
MNXR453_i: Acetate:CoA ligase (AMP-forming) | diphosphate(3-) + AMP + acetyl-CoA(4-) <-> CoA + acetate + ATP | intracellular | 6.2.1.1 | APE_1346_1 or acs or APE_2604a_1 or MetaCyc_GJD6_1739_MONOMER or MetaCyc_GJD6_920_MONOMER or MetaCyc_GJD6_1740_MONOMER | -
MNXR3464_i: (S)-malate:NAD+ oxidoreductase | H(+) + NADH(2-) + oxaloacetate <-> NAD(+) + (S)-malate | intracellular | 1.1.1.299, 1.1.1.37, 1.1.1.38 | APE_0672_1 or MetaCyc_GJD6_489_MONOMER | -
MNXR2769_i: D-Glycerate:NAD+ 2-oxidoreductase | H(+) + NADH(2-) + 3-hydroxypyruvate <-> D-glycerate + NAD(+) | intracellular | 1.1.1.26, 1.1.1.29, 1.1.1.79, 1.1.1.81 | APE_1265_1 or APE_1831_1 or APE_2507_1 | -
MNXR2757_i: ATP:(R)-glycerate 2-phosphotransferase | H(+) + 2-phospho-D-glycerate + ADP <-> D-glycerate + ATP | intracellular | 2.7.1.165, 2.7.1.31 | APE_0996_1 or MetaCyc_GJD6_726_MONOMER | -
MNXR4184_i: 3-Phospho-D-glycerate:NAD+ 2-oxidoreductase | H(+) + NADH(2-) + 3-phospho-hydroxypyruvate <-> 3-phospho-D-glycerate + NAD(+) | intracellular | 1.1.1.95 | MetaCyc_GJD6_1235_MONOMER | -
MNXR4195_i: 2-Phospho-D-glycerate 2,3-phosphomutase | 3-phospho-D-glycerate <-> 2-phospho-D-glycerate | intracellular | 5.4.2.1, 5.4.2.4 | APE_1616_1 or MetaCyc_GJD6_1100_MONOMER | -
MNXR1898_i: 2-phospho-D-glycerate hydro-lyase (phosphoenolpyruvate-forming) | H2O + phosphoenolpyruvate <-> 2-phospho-D-glycerate | intracellular | 4.2.1.11 | eno or MetaCyc_GJD6_1649_MONOMER | -
MNXR4486_i: O-phospho-L-serine phosphohydrolase | H2O + O-phospho-L-serine <-> L-serine + phosphate | intracellular | 3.1.3.2, 3.1.3.26, 3.1.3.3, 3.1.3.8 | APE_RS02500 or MetaCyc_GJD6_501_MONOMER | -
MNXR2619_i: 5,10-Methylenetetrahydrofolate:glycine hydroxymethyltransferase | (6R)-5,10-methylenetetrahydrofolate + H2O + glycine <-> L-serine + (6S)-5,6,7,8-tetrahydrofolate | intracellular | 2.1.2.1 | APE_1962_1 or APE_1695_1 or MetaCyc_GJD6_1325_MONOMER | -
MNXR18595_i: 5,10-methylenetetrahydromethanopterin:glycine hydroxymethyltransferase | H2O + glycine + 5,10-methylenetetrahydromethanopterin(3-) <-> L-serine + 5,6,7,8-tetrahydromethanopterin(3-) | intracellular | 2.1.2.-, 2.1.2.1 | APE_1962_1 | -
MNXR18594_i: carbon monoxide dehydrogenase/acetyl-CoA synthase (CODH/ACS) | H(+) + acetyl-CoA(4-) + 5,6,7,8-tetrahydromethanopterin(3-) <-> CoA + 5-methyl-5,6,7,8-tetrahydromethanopterin + carbon monoxide(1+) | intracellular | 1.2.7.4, 1.2.99.2, 2.1.1.245, 2.3.1.-, 2.3.1.169 | APE_0708_1 or APE_RS07435 or cutB | -
MNXR8397_i: carbon-monoxide,water:ferredoxin oxidoreductase | CO(2) + reduced ferredoxin <-> oxidized ferredoxin + H2O + carbon monoxide(1+) | intracellular | 1.2.7.4 | APE_0708_1 or APE_RS07435 or cutB | -
MNXR56605_i: pyruvate:ferredoxin 2-oxidoreductase (CoA-acetylating) | H(+) + CO(2) + reduced ferredoxin + acetyl-CoA(4-) <-> CoA + oxidized ferredoxin + pyruvate | intracellular | 1.2.7.-, 1.2.7.1 | APE_1669_1 or APE_RS05625 or APE_RS05630 or APE_1677_1 | -
MNXR4414_i: ATP:pyruvate,water phosphotransferase | H2O + pyruvate + ATP <-> 2 H(+) + AMP + phosphoenolpyruvate + phosphate | intracellular | 2.7.9.2 | APE_RS00080 or APE_RS00085 or APE_0650_1 or pyk or MetaCyc_GJD6_1081_MONOMER or MetaCyc_GJD6_1082_MONOMER or MetaCyc_GJD6_475_MONOMER | -
MNXR4381_i: phosphate:oxaloacetate carboxy-lyase (adding phosphate;phosphoenolpyruvate-forming) | H(+) + oxaloacetate + phosphate <-> CO(2) + H2O + phosphoenolpyruvate | intracellular | 4.1.1.31 | APE_0033_1 | -
MNXR5465_i: L-Serine:glyoxylate aminotransferase | L-serine + glyoxylate <-> glycine + 3-hydroxypyruvate | intracellular | 2.6.1.45 | APE_1962_1 | -
MNXR2064_i: S-(hydroxymethyl)glutathione synthase | formaldehyde + glutathione <-> S-(hydroxymethyl)glutathione(1-) | intracellular | 4.4.1.22 | - | -
MNXR32268_i: 3-Phosphoserine:2-oxoglutarate aminotransferase | 2-oxoglutarate + O-phospho-L-serine <-> 3-phospho-hydroxypyruvate + L-glutamate | intracellular | 2.6.1.52 | - | -
MNXR7109_i: (3S)-3-carboxy-3-hydroxypropanoyl-CoA glyoxylate-lyase (acetyl-CoA-forming) | acetyl-CoA(4-) + glyoxylate <-> (S)-malyl-CoA | intracellular | 4.1.3.24 | MetaCyc_GJD6_239_MONOMER | -

Genes: APE_0011_1, APE_1109_1, MetaCyc_GJD6_8_MONOMER, eno, MetaCyc_GJD6_1649_MONOMER, APE_1616_1, MetaCyc_GJD6_1100_MONOMER, MetaCyc_GJD6_779_MONOMER, MetaCyc_GJD6_1212_MONOMER, APE_1346_1, acs, APE_2604a_1, MetaCyc_GJD6_1739_MONOMER, MetaCyc_GJD6_920_MONOMER, MetaCyc_GJD6_1740_MONOMER, APE_0672_1, MetaCyc_GJD6_489_MONOMER, APE_0996_1, MetaCyc_GJD6_726_MONOMER, APE_0952_1, MetaCyc_GJD6_692_MONOMER, APE_1940_1, MetaCyc_GJD6_1309_MONOMER, APE_RS02500, MetaCyc_GJD6_501_MONOMER, APE_1962_1, APE_1695_1, MetaCyc_GJD6_1325_MONOMER, APE_RS00080, APE_RS00085, APE_0650_1, pyk, MetaCyc_GJD6_1081_MONOMER, MetaCyc_GJD6_1082_MONOMER, MetaCyc_GJD6_475_MONOMER, APE_1265_1, APE_1831_1, APE_2507_1, APE_0708_1, APE_RS07435, cutB, APE_1669_1, APE_RS05625, APE_RS05630, APE_1677_1, APE_0033_1, MetaCyc_GJD6_9_MONOMER, MetaCyc_GJD6_1421_MONOMER, MetaCyc_GJD6_1235_MONOMER, MetaCyc_GJD6_239_MONOMER